EMBL GEMs Pseudorhodobacter antarcticus KCTC 23700: Transport, Outer Membrane
Organism: Pseudorhodobacter antarcticus KCTC 23700
19 reactions and 5 genes.
The model file names no subsystems; reactions are grouped by the subsystem or pathway that their identifiers have in BiGG, VMH, KEGG or MetaCyc, so a group may be only a fragment of its pathway.

1. Ketogluconate transport via diffusion  extracellular to periplasm
   2-Dehydro-D-gluconate [extracellular space] <=> 2-Dehydro-D-gluconate [periplasm]

2. 3-methylbutanoic acid transport via diffusion (extracellular to periplasm)
   3-Methylbutanoic acid [extracellular space] <=> 3-Methylbutanoic acid [periplasm]
   Genes: WP_050518403.1

3. 4-hydroxybenzaldehyde transport via diffusion (extracellular to periplasm)
   4-Hydroxybenzaldehyde [extracellular space] <=> 4-Hydroxybenzaldehyde [periplasm]
   Genes: WP_050518403.1

4. 4-Hydroxybenzoate transport (extracellular)
   4-Hydroxybenzoate [extracellular space] <=> 4-Hydroxybenzoate [periplasm]
   Genes: WP_050518403.1

5. Arsenate transporter (extracellular to periplasm)
   Arsenate [extracellular space] <=> Arsenate [periplasm]
   Genes: WP_050518403.1

6. Benzaldehyde transport via diffusion (Extra-organism to periplasm)
   Benzaldehyde [periplasm] <=> Benzaldehyde [extracellular space]
   Genes: WP_050518403.1

7. Benzoate transport via diffusion (extracellular to periplasm)
   Benzoate [extracellular space] <=> Benzoate [periplasm]
   Genes: WP_050518403.1

8. Fe-enterobactin transport via ton system (extracellular)
   Fe-enterobactin [extracellular space] + H+ [periplasm] => H+ [cytosol] + Fe-enterobactin [periplasm]

9. Guanine transport via diffusion (extracellular to periplasm)
   Guanine [extracellular space] <=> Guanine [periplasm]
   Genes: WP_050518403.1

10. 4-hydroxyphenylacetate transport via diffusion (extracellular to periplasm)
   4-Hydroxyphenylacetate [extracellular space] <=> 4-Hydroxyphenylacetate [periplasm]
   Genes: WP_050519375.1

11. Isobutyrate transport via diffusion (extracellular to periplasm)
   Isobutyrate [extracellular space] <=> Isobutyrate [periplasm]
   Genes: WP_050518403.1

12. Oxalate:Formate antiporter (extracellular to periplasm)
   Oxalate [extracellular space] <=> Oxalate [periplasm]
   Genes: WP_050518403.1

13. Salmochelin S4 Fe III transport via ton system extracellular
   H+ [periplasm] + Salmochelin-S4-Fe-III [extracellular space] => H+ [cytosol] + Salmochelin-S4-Fe-III [periplasm]

14. Toluene  outer membrane porin transport
   Toluene [extracellular space] <=> Toluene [periplasm]
   Genes: WP_050518403.1

15. Vanillate transport via diffusion  extracellular to periplasm
   Vanillate [extracellular space] <=> Vanillate [periplasm]

16. Novobiocin transport via diffusion (extracellular to periplasm)
   Novobiocin [extracellular space] <=> Novobiocin [periplasm]
   Genes: none (spontaneous)

17. Novobiocin transport via TolC system
   H+ [periplasm] + Novobiocin [periplasm] => H+ [cytosol] + Novobiocin [extracellular space]
   Genes: WP_050518192.1 and WP_050519202.1 and WP_050519203.1

18. Rifampin transport via diffusion (extracellular to periplasm)
   Rifampin [extracellular space] <=> Rifampin [periplasm]
   Genes: none (spontaneous)

19. Rifampin transport via TolC system
   H+ [periplasm] + Rifampin [periplasm] => H+ [cytosol] + Rifampin [extracellular space]
   Genes: WP_050518192.1 and WP_050519202.1 and WP_050519203.1